Organism: Phyllostachys edulis
Source: MosobambooCyc enzyme list, placed on PMN pathways by enzyme name (computationally predicted pathway/genome database)

Reactions in order:
1. fumarate + H2O <=> (S)-malate (EC 4.2.1.2)
   enzyme: fumarase C, encoded by PH02Gene26496, PH02Gene47369
   follows step 13
2. a 2,3,4-saturated fatty acid + coenzyme A + ATP => a 2,3,4-saturated fatty acyl CoA + diphosphate + AMP (EC 6.2.1)
   no enzyme is linked to this step in the database
3. a 2,3,4-saturated fatty acyl CoA + dioxygen => a (2E)-2-enoyl-CoA + hydrogen peroxide (EC 1.3.3.6)
   enzyme: acyl-CoA oxidase, encoded by PH02Gene20843, PH02Gene27283, PH02Gene46642, PH02Gene36553, PH02Gene40931, PH02Gene15871, PH02Gene48692, PH02Gene34202, PH02Gene24578, PH02Gene24580, PH02Gene20086, PH02Gene28281, PH02Gene39866
4. a (2E)-2-enoyl-CoA + H2O <=> a 2,3,4-saturated (3S)-3-hydroxyacyl-CoA (EC 4.2.1.17)
   enzyme: enoyl-CoA hydratase, encoded by PH02Gene50127, PH02Gene11239, PH02Gene33866, PH02Gene41925, PH02Gene21072, PH02Gene25304, PH02Gene29111, PH02Gene28931, PH02Gene34342, PH02Gene48186, PH02Gene15660, PH02Gene41111, PH02Gene11714, PH02Gene30582, PH02Gene17409, PH02Gene26509, PH02Gene45210, PH02Gene43489, PH02Gene29543, PH02Gene49512, PH02Gene51291, PH02Gene10881
5. a 2,3,4-saturated (3S)-3-hydroxyacyl-CoA + NAD+ <=> a 2,3,4-saturated 3-oxoacyl-CoA + NADH + H+ (EC 1.1.1.35)
   enzyme: 3-hydroxyacyl-CoA dehydrogenase, encoded by PH02Gene50127, PH02Gene11239, PH02Gene33866, PH02Gene28629, PH02Gene21072, PH02Gene25304, PH02Gene29111, PH02Gene34342, PH02Gene48186, PH02Gene15660, PH02Gene41111, PH02Gene17409, PH02Gene26509, PH02Gene43489, PH02Gene29543, PH02Gene03895, PH02Gene49512, PH02Gene51291, PH02Gene10881
6. a 2,3,4-saturated 3-oxoacyl-CoA + coenzyme A => a 2,3,4-saturated fatty acyl CoA + acetyl-CoA (EC 2.3.1.16)
   enzyme: Acetyl-CoA C-acyltransferase, encoded by PH02Gene09075, PH02Gene05899, PH02Gene10951, PH02Gene42107, PH02Gene18274, PH02Gene44807
7. acetyl-CoA + H2O + oxaloacetate => citrate + coenzyme A + H+ (EC 2.3.3.3, 2.3.3.16, 2.3.3.1)
   enzyme: citrate synthase, encoded by PH02Gene33408, PH02Gene10303, PH02Gene20676, PH02Gene31942, PH02Gene34121
   follows step 12
8. citrate <=> cis-aconitate + H2O (EC 4.2.1.3)
   enzyme: aconitase, encoded by PH02Gene28692, PH02Gene31582, PH02Gene31583, PH02Gene47787, PH02Gene05837, PH02Gene38878, PH02Gene18745, PH02Gene12243, PH02Gene25016, PH02Gene37680
9. cis-aconitate + H2O <=> D-threo-isocitrate (EC 4.2.1.3)
   enzyme: aconitase, encoded by PH02Gene28692, PH02Gene31582, PH02Gene31583, PH02Gene47787, PH02Gene05837, PH02Gene38878, PH02Gene18745, PH02Gene12243, PH02Gene25016, PH02Gene37680
10. D-threo-isocitrate => glyoxylate + succinate (EC 4.1.3.1)
   enzyme: isocitrate lyase, encoded by PH02Gene43926
11. acetyl-CoA + H2O + glyoxylate => H+ + (S)-malate + coenzyme A (EC 2.3.3.9)
   enzyme: malate synthase A, encoded by PH02Gene11335, PH02Gene03235
12. (S)-malate + NAD+ <=> oxaloacetate + NADH + H+ (EC 1.1.1.37)
   enzyme: malate dehydrogenase, encoded by PH02Gene11152, PH02Gene23370, PH02Gene21908, PH02Gene25550, PH02Gene27268, PH02Gene08435, PH02Gene14211, PH02Gene15331, PH02Gene17535, PH02Gene44966, PH02Gene04191, PH02Gene42339, PH02Gene03022, PH02Gene08167, PH02Gene08184, PH02Gene02462, PH02Gene35320, PH02Gene13120, PH02Gene48318, PH02Gene13436, PH02Gene18183, PH02Gene18021, PH02Gene27369, PH02Gene04577, PH02Gene48589, PH02Gene46013, PH02Gene20714, PH02Gene22399, PH02Gene24266, PH02Gene36806, PH02Gene01969, PH02Gene28477, PH02Gene27517, PH02Gene50011, PH02Gene06287, PH02Gene22252, PH02Gene18767
13. an electron-transfer quinone + succinate [in] <=> an electron-transfer quinol + fumarate [in] (EC 1.3.5.1; location: inner membrane (sensu Gram-negative Bacteria))
   enzyme: succinate dehydrogenase, encoded by PH02Gene23379, PH02Gene12319, PH02Gene13446, PH02Gene17004, PH02Gene36028, PH02Gene36029, PH02Gene16143
   follows step 10
14. oxaloacetate + ATP <=> CO2 + phosphoenolpyruvate + ADP (EC 4.1.1.49)
   enzyme: phosphoenolpyruvate carboxykinase (ATP), encoded by PH02Gene35891, PH02Gene05845, PH02Gene19922, PH02Gene32562, PH02Gene02286, PH02Gene34804
   follows step 12

Genes (113): PH02Gene26496, PH02Gene47369, PH02Gene20843, PH02Gene27283, PH02Gene46642, PH02Gene36553, PH02Gene40931, PH02Gene15871, PH02Gene48692, PH02Gene34202, PH02Gene24578, PH02Gene24580, PH02Gene20086, PH02Gene28281, PH02Gene39866, PH02Gene50127, PH02Gene11239, PH02Gene33866, PH02Gene41925, PH02Gene21072, PH02Gene25304, PH02Gene29111, PH02Gene28931, PH02Gene34342, PH02Gene48186, PH02Gene15660, PH02Gene41111, PH02Gene11714, PH02Gene30582, PH02Gene17409, PH02Gene26509, PH02Gene45210, PH02Gene43489, PH02Gene29543, PH02Gene49512, PH02Gene51291, PH02Gene10881, PH02Gene28629, PH02Gene03895, PH02Gene09075, PH02Gene05899, PH02Gene10951, PH02Gene42107, PH02Gene18274, PH02Gene44807, PH02Gene33408, PH02Gene10303, PH02Gene20676, PH02Gene31942, PH02Gene34121, PH02Gene28692, PH02Gene31582, PH02Gene31583, PH02Gene47787, PH02Gene05837, PH02Gene38878, PH02Gene18745, PH02Gene12243, PH02Gene25016, PH02Gene37680, PH02Gene43926, PH02Gene11335, PH02Gene03235, PH02Gene11152, PH02Gene23370, PH02Gene21908, PH02Gene25550, PH02Gene27268, PH02Gene08435, PH02Gene14211, PH02Gene15331, PH02Gene17535, PH02Gene44966, PH02Gene04191, PH02Gene42339, PH02Gene03022, PH02Gene08167, PH02Gene08184, PH02Gene02462, PH02Gene35320, PH02Gene13120, PH02Gene48318, PH02Gene13436, PH02Gene18183, PH02Gene18021, PH02Gene27369, PH02Gene04577, PH02Gene48589, PH02Gene46013, PH02Gene20714, PH02Gene22399, PH02Gene24266, PH02Gene36806, PH02Gene01969, PH02Gene28477, PH02Gene27517, PH02Gene50011, PH02Gene06287, PH02Gene22252, PH02Gene18767, PH02Gene23379, PH02Gene12319, PH02Gene13446, PH02Gene17004, PH02Gene36028, PH02Gene36029, PH02Gene16143, PH02Gene35891, PH02Gene05845, PH02Gene19922, PH02Gene32562, PH02Gene02286, PH02Gene34804

This is the pathway superpathway of glyoxylate cycle and fatty acid degradation

Identifier: PWY-561
Pathway class: Generation of Precursor Metabolites and Energy
Sub-pathways: glyoxylate cycle; fatty acid β-oxidation II (peroxisome)
Linked pathways: phosphoenolpyruvate -> gluconeogenesis I
Evidence in the reference record: computational

Summary (from the reference record of this pathway):
General Information: This superpathway links the conversion of fatty acids to carbohydrates. The conversion via glyoxylate cycle has been studied primarily in oil seed plants such as castor bean, peanut, sunflower, oilseed rape and the model plant Arabidopsis thaliana where lipids rather than carbohydrates are the major seed storage reserve. In this process fatty acids are converted to soluble carbohydrates, normally sucrose, which is subsequently translocated from lipid storage cells such as seed endosperm to growing seedlings. In some oilseed plants, such as Arabidopsis, which store lipids mainly in cotyledons of embryo instead of in endosperms, the conversion of lipids to sucrose for translocation is less significant. Some evidence suggests that stored lipids are involved in respiration by filling in the TCA cycle with intermediate products of the glyoxylate cycle [PMID 11173291]. At the onset of seed germination, lipids are broken down to fatty acids in the lipid bodies. The derived fatty acids then enter the glyoxysomes, which are specialized form of peroxisomes only present temporarily during seed germination. Within the glyoxysomes, fatty acids are broken down to Acetyl-CoA through fatty acid β-oxidation II (core pathway). Acetyl-CoA then enters the glyoxylate cycle. The net result of the glyoxylate cycle is the conversion of two molecules of acetyl-CoA to one succinate molecule. Succinate is believed to diffuse out of the glyoxysome and is converted to malate in the mitochondrion by sharing some same reactions of the TCA cycle. In the cytosol, malate is further converted to oxaloacetate and enters the gluconeogenesis pathway to produce glucose and ultimately sucrose.
